Translation factors in Sulfurovum NBC37-1

Genome GCF_000010345.1 (Campylobacterota); 11 of 21 orthologous groups present.

- SUI1, Translation initiation factor 1 (eIF-1/SUI1) (COG0023): SUN_RS00610 (WP_011979811.1, 113 aa)
- TufA, Translation elongation factor EF-Tu, a GTPase (COG0050): SUN_RS00655 (WP_011979816.1, 402 aa)
- Pth, Peptidyl-tRNA hydrolase (COG0193; EC 3.1.1.29): SUN_RS10685 (WP_012083822.1, 189 aa)
- PrfA, Protein chain release factor RF1 (COG0216): SUN_RS00335 (WP_011979756.1, 355 aa)
- Efp, Translation elongation factor P (EF-P)/translation initiation factor 5A (eIF-5A) (COG0231): SUN_RS02885 (WP_011980249.1, 188 aa)
- Tsf, Translation elongation factor EF-Ts (COG0264): SUN_RS01650 (WP_011980008.1, 353 aa)
- InfC, Translation initiation factor IF-3 (COG0290): SUN_RS12635 (WP_041673145.1, 164 aa)
- InfA, Translation initiation factor IF-1 (COG0361): SUN_RS12170 (WP_008244832.1, 72 aa)
- FusA, Translation elongation factor EF-G, a GTPase (COG0480): SUN_RS00720 (WP_011979828.1, 696 aa)
- InfB, Translation initiation factor IF-2, a GTPase (COG0532): SUN_RS10220 (WP_012083734.1, 906 aa)
- PrfB, Protein chain release factor PrfB (COG1186): SUN_RS01660 (WP_011980010.1, 364 aa), SUN_RS03865 (WP_011980434.1, 140 aa)
Not found in this genome: SUI2 (COG1093), GCD2 (COG1184), eRF1 (COG1503), GCD7 (COG1601), TIF6 (COG1976), EFB1 (COG2092), SelB (COG3276), PrfC (COG4108), TEF1 (COG5256), GCD11 (COG5257)
